Cyanoamino acid metabolism - Pendulispora rubella
KEGG pathway prue00460
Organism: Pendulispora rubella (Prokaryotes > Bacteria > Myxococcota > Pendulispora)
Genes are placed on KEGG's reference pathway by orthology. The organism may not use every step.
Class: Metabolism > Metabolism of other amino acids

Reactions:
- alpha-Aminopropiononitrile => Alanine. alpha-Aminopropiononitrile + 2 H2O <=> Alanine + Ammonia (R03542, EC 3.5.5.1). Catalysed by nitrilase: LVJ94_03340.
- gamma-Amino-gamma-cyanobutanoate => Glutamate. gamma-Amino-gamma-cyanobutanoate + 2 H2O <=> Glutamate + Ammonia (R01887, EC 3.5.5.1). Catalysed by nitrilase: LVJ94_03340.
- L-Asparagine => L-Aspartate. L-Asparagine + H2O <=> L-Aspartate + Ammonia (R00485, EC 3.5.1.1). Catalysed by L-asparaginase: LVJ94_18315.
- 3-Cyano-L-alanine => gamma-Glutamyl-beta-cyanoalanine. 3-Cyano-L-alanine + L-Glutamate <=> gamma-Glutamyl-beta-cyanoalanine + H2O (R03970, EC 2.3.2.2). Catalysed by gamma-glutamyltranspeptidase / glutathione hydrolase: LVJ94_01020, ggt (LVJ94_07865), ggt (LVJ94_24125), ggt (LVJ94_46840), LVJ94_49610.
- 3-Aminopropiononitrile => gamma-Glutamyl-beta-aminopropiononitrile. 3-Aminopropiononitrile + L-Glutamate <=> gamma-Glutamyl-beta-aminopropiononitrile + H2O (R03971, EC 2.3.2.2). Catalysed by gamma-glutamyltranspeptidase / glutathione hydrolase: LVJ94_01020, ggt, LVJ94_49610.
- Dhurrin => (S)-4-Hydroxymandelonitrile. Dhurrin + H2O <=> (S)-4-Hydroxymandelonitrile + beta-D-Glucose (R10035, EC 3.2.1.21). Catalysed by beta-glucosidase: LVJ94_03070, LVJ94_06310, LVJ94_10815, LVJ94_27920, LVJ94_32160, LVJ94_32410, LVJ94_38055; beta-glucosidase: LVJ94_50775.
- Glycine <=> L-Serine. 5,10-Methylenetetrahydrofolate + Glycine + H2O <=> Tetrahydrofolate + L-Serine (R00945, EC 2.1.2.1). Catalysed by glycine hydroxymethyltransferase: LVJ94_09080.
- Prunasin => Mandelonitrile. Prunasin + H2O <=> Mandelonitrile + D-Glucose (R02558, EC 3.2.1.21). Catalysed by beta-glucosidase: LVJ94_03070, LVJ94_06310, LVJ94_10815, LVJ94_27920, LVJ94_32160, LVJ94_32410, LVJ94_38055; beta-glucosidase: LVJ94_50775.
- Amygdalin => Prunasin. Prunasin + D-Glucose <=> Amygdalin + H2O (R02985, EC 3.2.1.21). Catalysed by beta-glucosidase: LVJ94_03070, LVJ94_06310, LVJ94_10815, LVJ94_27920, LVJ94_32160, LVJ94_32410, LVJ94_38055; beta-glucosidase: LVJ94_50775.
- Lotaustralin => (2R)-2-Hydroxy-2-methylbutanenitrile. Lotaustralin + H2O <=> (2R)-2-Hydroxy-2-methylbutanenitrile + beta-D-Glucose (R10039, EC 3.2.1.21). Catalysed by beta-glucosidase: LVJ94_03070, LVJ94_06310, LVJ94_10815, LVJ94_27920, LVJ94_32160, LVJ94_32410, LVJ94_38055; beta-glucosidase: LVJ94_50775.
- Linamarin => Acetone cyanohydrin. Linamarin + H2O <=> Acetone cyanohydrin + beta-D-Glucose (R10040, EC 3.2.1.21). Catalysed by beta-glucosidase: LVJ94_03070, LVJ94_06310, LVJ94_10815, LVJ94_27920, LVJ94_32160, LVJ94_32410, LVJ94_38055; beta-glucosidase: LVJ94_50775.
